# Ubiquinone and other terpenoid-quinone biosynthesis - Sphingosinicella sp. BN140058
KEGG pathway sphs00130
Organism: Sphingosinicella sp. BN140058 (Prokaryotes > Bacteria > Alphaproteobacteria > Sphingosinicella)
The steps and any description are KEGG's general ones. This genome's genes are matched to them by orthology.
Only part of this genome's gene assignments is listed here.
Class: Metabolism > Metabolism of cofactors and vitamins

[Ubiquinone biosynthesis, prokaryotes, chorismate (+ polyprenyl-PP) => ubiquinol (module M00117, partly present)]
1) Chorismate <=> 4-Hydroxybenzoate. Reaction R01302.
2) 4-Hydroxybenzoate + all-trans-Polyprenyl diphosphate => 4-Hydroxy-3-polyprenylbenzoate. all-trans-Polyprenyl diphosphate + 4-Hydroxybenzoate <=> 4-Hydroxy-3-polyprenylbenzoate + Diphosphate (R05000, EC 2.5.1.39). Catalysed by 4-hydroxybenzoate polyprenyltransferase: ETR14_04140.
3) 4-Hydroxy-3-polyprenylbenzoate => 2-Polyprenylphenol. Reaction R04985.
4) 2-Polyprenylphenol => 2-Polyprenyl-6-hydroxyphenol. Reaction R08768.
5) 2-Polyprenyl-6-hydroxyphenol => 2-Polyprenyl-6-methoxyphenol. 2-Polyprenyl-6-hydroxyphenol + S-Adenosyl-L-methionine <=> 2-Polyprenyl-6-methoxyphenol + S-Adenosyl-L-homocysteine (R08769, EC 2.1.1.222). Catalysed by 2-polyprenyl-6-hydroxyphenyl methylase / 3-demethylubiquinone-9 3-methyltransferase: ubiG (ETR14_03380).
6) 2-Polyprenyl-6-methoxyphenol => 2-Methoxy-6-all-trans-polyprenyl-1,4-benzoquinol. Reaction R12658.
7) 2-Methoxy-6-all-trans-polyprenyl-1,4-benzoquinol => 5-Methoxy-2-methyl-3-(all-trans-polyprenyl)benzene-1,4-diol. S-Adenosyl-L-methionine + 2-Methoxy-6-all-trans-polyprenyl-1,4-benzoquinol <=> S-Adenosyl-L-homocysteine + 5-Methoxy-2-methyl-3-(all-trans-polyprenyl)benzene-1,4-diol (R09737, EC 2.1.1.201). Catalysed by demethylmenaquinone methyltransferase / 2-methoxy-6-polyprenyl-1,4-benzoquinol methylase: ETR14_25470.
8) 5-Methoxy-2-methyl-3-(all-trans-polyprenyl)benzene-1,4-diol => 3-Demethylubiquinol. 5-Methoxy-2-methyl-3-(all-trans-polyprenyl)benzene-1,4-diol + Reduced acceptor + Oxygen <=> 3-Demethylubiquinol + Acceptor + H2O (R12067, EC 1.14.99.60). Catalysed by 3-demethoxyubiquinol 3-hydroxylase: ETR14_03270.
9) 3-Demethylubiquinol => Ubiquinol. S-Adenosyl-L-methionine + 3-Demethylubiquinol <=> S-Adenosyl-L-homocysteine + Ubiquinol (R12657, EC 2.1.1.64). Catalysed by 2-polyprenyl-6-hydroxyphenyl methylase / 3-demethylubiquinone-9 3-methyltransferase: ubiG.

[Further reactions]
Demethylmenaquinol => Menaquinol. Demethylmenaquinol + S-Adenosyl-L-methionine <=> Menaquinol + S-Adenosyl-L-homocysteine (R09736, EC 2.1.1.163). Catalysed by demethylmenaquinone methyltransferase / 2-methoxy-6-polyprenyl-1,4-benzoquinol methylase: ETR14_25470.
Phylloquinone => Phylloquinol. Phylloquinone + NADH + H+ <=> Phylloquinol + NAD+ (R03816, EC 1.6.5.2). Catalysed by NAD(P)H dehydrogenase (quinone): ETR14_07745.
Links 2-Polyprenyl-3-methyl-6-methoxy-1,4-benzoquinone and 2-Polyprenyl-3-methyl-5-hydroxy-6-methoxy-1,4-benzoquinone. 2-Polyprenyl-3-methyl-6-methoxy-1,4-benzoquinone + Reduced acceptor + Oxygen <=> 2-Polyprenyl-3-methyl-5-hydroxy-6-methoxy-1,4-benzoquinone + Acceptor + H2O (R08775, EC 1.14.13.-). Catalysed by 3-demethoxyubiquinol 3-hydroxylase: ETR14_03270.
Menaquinone => Menaquinol. Menaquinone + H+ + NADH <=> Menaquinol + NAD+ (R02964, EC 1.6.5.2). Catalysed by NAD(P)H dehydrogenase (quinone): ETR14_07745.
3-(4-Hydroxyphenyl)pyruvate => Homogentisate. 3-(4-Hydroxyphenyl)pyruvate + Oxygen <=> Homogentisate + CO2 (R02521, EC 1.13.11.27). Catalysed by 4-hydroxyphenylpyruvate dioxygenase: hppD (ETR14_23395).
2-Polyprenyl-6-methoxy-1,4-benzoquinone + S-Adenosyl-L-methionine <=> 2-Polyprenyl-3-methyl-6-methoxy-1,4-benzoquinone + S-Adenosyl-L-homocysteine (R08774). Catalysed by demethylmenaquinone methyltransferase / 2-methoxy-6-polyprenyl-1,4-benzoquinol methylase: ETR14_25470.
